# Protein modification > lipidation > glycophosphatidylinositol (GPI) anchor addition > GPI pre-assembly > GPI N-acetylglucosamine transferase complex > component PIG-C

Organism: Miscanthus sinensis
Source: MapMan bin assignment (PLAZA 5.0)

Genes assigned to this bin (3):
- Misin11G127900
- Misin08G205200
- Misin07G410800

Identifier: 18.3.4.1.1.2
Parent bin: Protein modification > lipidation > glycophosphatidylinositol (GPI) anchor addition > GPI pre-assembly > GPI N-acetylglucosamine transferase complex
